Ubiquitin-Mediated Degradation of Phosphorylated Cdc25A

Organism: Rattus norvegicus
Source: Reactome R-RNO-69601

Inferred computationally, by protein orthology, from the curated human pathway; names of forms and residue numbers follow that pathway's proteins.

Evidence (PubMed): 14603323, 21252624, 11698191, 10827953, 11256629, 10828887, 19734889, 23495935, 14681206, 11298456, 12963847, 20348946, 18167338

Part of: p53-Independent G1/S DNA Damage Checkpoint

Steps in order:

Step 1: PLK3 phosphorylates CDC25A
Reaction: ATP + CDC25A → phospho-Cdc25a {O-phospho-L-threonine at 80} + ADP
Compartment: nucleoplasm
Enzyme or catalyst: PLK3, protein serine/threonine kinase activity (EC 2.7.11.-)
Evidence (PubMed): 21376736, 18167338
Followed by: step 2

Step 2: GSK3B phosphorylates CDC25A
Reaction: ATP + phospho-Cdc25a {O-phospho-L-threonine at 80} → phospho-Cdc25a {O-phospho-L-serine at 76, O-phospho-L-threonine at 80} + ADP
Compartment: nucleoplasm
Enzyme or catalyst: GSK3B, protein serine/threonine kinase activity (EC 2.7.11.-)
Evidence (PubMed): 20348946, 18167338
Followed by: step 7

Step 3: Phosphorylation of CDC25A by CHEK2
Reaction: 3 ATP + CDC25A → 3 ADP + phospho-Cdc25a {O-phospho-L-serine at 124, O-phospho-L-serine at 178, O-phospho-L-serine at 293}
Compartment: nucleoplasm
Enzyme or catalyst: p-S,3T-CHEK2 homologue Q9R019, protein serine/threonine kinase activity (EC 2.7.11.-)
Where:
  p-S,3T-CHEK2 homologue Q9R019: with O-phospho-L-threonine at 68, O-phospho-L-serine at 379, O-phospho-L-threonine at 383, O-phospho-L-threonine at 387
Evidence (PubMed): 18480045, 12399544, 11298456, 12676583, 12759351
Follows, from another pathway: Phosphorylation and activation of CHEK2 by ATM (in G2/M DNA damage checkpoint); p-T68-CHEK2 autophosphorylates (in G2/M DNA damage checkpoint)
Followed by: step 4

Step 4: CHEK1 phosphorylates CHEK2-phosphorylated CDC25A
Reaction: 2 ATP + phospho-Cdc25a {O-phospho-L-serine at 124, O-phospho-L-serine at 178, O-phospho-L-serine at 293} → phospho-Cdc25a {O-phospho-L-serine at 76, O-phospho-L-serine at 124, O-phospho-L-serine at 178, O-phospho-L-serine at 279, O-phospho-L-serine at 293} + 2 ADP
Compartment: nucleoplasm
Enzyme or catalyst: p-S317,S345-CHEK1 (Chek1), protein serine/threonine kinase activity (EC 2.7.11.-)
Where:
  p-S317,S345-CHEK1 (Chek1): with O-phospho-L-serine at 317, O-phospho-L-serine at 345
Evidence (PubMed): 18480045, 14681206, 12963847, 12759351, 12676583, 18167338
Follows, from another pathway: Recruitment and activation of Chk1 (in G2/M DNA damage checkpoint)
Followed by: step 7

Step 5: Phosphorylation of CDC25A by CHEK1
Reaction: 5 ATP + CDC25A → 5 ADP + phospho-Cdc25a {O-phospho-L-serine at 76, O-phospho-L-serine at 124, O-phospho-L-serine at 178, O-phospho-L-serine at 279, O-phospho-L-serine at 293}
Compartment: nucleoplasm
Enzyme or catalyst: p-S317,S345-CHEK1 (Chek1), protein serine/threonine kinase activity (EC 2.7.11.-)
Evidence (PubMed): 18480045, 14603323, 12399544, 9278511, 12963847, 12676583, 12759351, 10827953, 12676925, 30635443
Follows, from another pathway: Recruitment and activation of Chk1 (in G2/M DNA damage checkpoint)
Followed by: step 7

Step 6: Phosphorylation of CDC25A by p38 MAPK
Reaction: 2 ATP + CDC25A → phospho-Cdc25a {O-phospho-L-serine at 76, O-phospho-L-serine at 124} + 2 ADP
Compartment: nucleoplasm
Enzyme or catalyst: p-MAPK11/p-MAPK14, protein serine/threonine kinase activity (EC 2.7.11.-)
Where:
  p-MAPK11/p-MAPK14 = any of p-T180,Y182-MAPK11 (Mapk11), p-T180,Y182-MAPK14 (Mapk14)
  p-T180,Y182-MAPK11 (Mapk11): with O-phospho-L-threonine at 180, O4'-phospho-L-tyrosine at 182
  p-T180,Y182-MAPK14 (Mapk14): with O-phospho-L-threonine at 180, O4'-phospho-L-tyrosine at 182
Evidence (PubMed): 12963847, 19244340
Followed by: step 7

Step 7: Casein kinase I phosphorylates CDC25A
Reaction: 2 ATP + phospho-Cdc25a {O-phospho-L-serine at 76, O-phospho-L-serine at 124, O-phospho-L-serine at 178, O-phospho-L-serine at 279, O-phospho-L-serine at 293} → phospho-Cdc25a {O-phospho-L-serine at 76, O-phospho-L-serine at 79, O-phospho-L-serine at 82, O-phospho-L-serine at 124, O-phospho-L-serine at 178, O-phospho-L-serine at 279, O-phospho-L-serine at 293} + 2 ADP
Compartment: nucleoplasm
Enzyme or catalyst: CSNK1A1,CSNK1E, protein serine/threonine kinase activity (active unit: CSNK1A1,CSNK1E) (EC 2.7.11.-)
Where:
  CSNK1A1,CSNK1E = any of Csnk1a1, CSNK1E
Evidence (PubMed): 21252624, 20348946
Followed by: step 8

Step 8: Ubiquitination of phosphorylated CDC25A
Reaction: phospho-Cdc25a {O-phospho-L-serine at 76, O-phospho-L-serine at 79, O-phospho-L-serine at 82, O-phospho-L-serine at 88, O-phospho-L-serine at 124, O-phospho-L-serine at 178, O-phospho-L-serine at 279, O-phospho-L-serine at 293} + 3 Ubiquitin → phospho-Cdc25a {O-phospho-L-serine at 76, O-phospho-L-serine at 79, O-phospho-L-serine at 82, O-phospho-L-serine at 88, O-phospho-L-serine at 124, O-phospho-L-serine at 178, O-phospho-L-serine at 279, O-phospho-L-serine at 293, ubiquitinylated lysine}
Compartment: nucleoplasm
Enzyme or catalyst: SCF-BTrCP1,2, ubiquitin-protein transferase activity (active unit: RBX1) (EC 6.3.2.19)
Where:
  Ubiquitin = any of Uba52(1-76), Ubc(1-76), UBB(1-76), Rps27a(1-76)
  SCF-BTrCP1,2 = any of BTRC:SKP1:RBX1:CUL1, SCF-FBXW11
  BTRC:SKP1:RBX1:CUL1 = complex of RBX1, BTRC, SKP1, CUL1
  SCF-FBXW11 = complex of RBX1, SKP1, FBXW11, CUL1
Evidence (PubMed): 12234927, 19734889, 14603323, 14752276, 34156324, 21252624, 14681206, 15845771, 10827953, 20348946
Followed by: step 9

Step 9: Proteolytic degradation of ubiquitinated-Cdc25A
Reaction: phospho-Cdc25a {O-phospho-L-serine at 76, O-phospho-L-serine at 79, O-phospho-L-serine at 82, O-phospho-L-serine at 88, O-phospho-L-serine at 124, O-phospho-L-serine at 178, O-phospho-L-serine at 279, O-phospho-L-serine at 293, ubiquitinylated lysine} → 3 Ubiquitin
Compartment: nucleoplasm
Enzyme or catalyst: 26S proteasome, endopeptidase activity
Where:
  26S proteasome = complex of 20S core particle, 19S regulatory particle
  20S core particle = complex of 2 20S CP inner ring, 2 20S CP outer ring
  20S CP inner ring = complex of PSMB5, PSMB1, PSMB2, Homologues of PSMB6, PSMB7, PSMB3, PSMB4
  Homologues of PSMB6 = any of Psmb6l1(35-239), PSMB6
  20S CP outer ring = complex of PSMA6, PSMA2, PSMA5, PSMA7, PSMA3, PSMA4, PSMA1
  19S regulatory particle = complex of 19S RP lid, 19S RP base
  19S RP lid = complex of PSMD8, 19S RP lid particle 2
  19S RP lid particle 2 = complex of 19S RP Lid Module 1, 19S RP lid particle 3
  19S RP Lid Module 1 = complex of PSMD7:PSMD12:PSMD13:PSMD14, PSMD11
  PSMD7:PSMD12:PSMD13:PSMD14 = complex of PSMD13, Q4V8E2, PSMD12, PSMD7
  19S RP lid particle 3 = complex of Ghost homologue of SEM1, PSMD6, A0A8I5ZNE7
  19S RP base = complex of PSMC3:PSMC6, PSMC4:PSMC5, ADRM1, PSMC2:PSMC1:PSMD2, PSMD1
  PSMC3:PSMC6 = complex of Ghost homologue of PSMC6, PSMC3
  PSMC4:PSMC5 = complex of PSMC4, PSMC5
  PSMC2:PSMC1:PSMD2 = complex of PSMD2, PSMC2:PSMC1
  PSMC2:PSMC1 = complex of PSMC2, PSMC1
Evidence (PubMed): 14603323, 21252624, 17532163, 32242037, 10827953, 12676925

Genes (49): A0A8I5ZNE7, Adrm1, Btrc, Cdc25a, Chek1, Csnk1a1, Csnk1e, Cul1, Fbxw11, Gsk3b, Mapk11, Mapk14, Plk3, Psma1, Psma2, Psma3, Psma4, Psma5, Psma6, Psma7, Psmb1, Psmb2, Psmb3, Psmb4, Psmb5, Psmb6, Psmb6l1, Psmb7, Psmc1, Psmc2, Psmc3, Psmc4, Psmc5, Psmd1, Psmd11, Psmd12, Psmd13, Psmd2, Psmd6, Psmd7, Psmd8, Q4V8E2, Q9R019, Rbx1, Rps27a, Skp1, Uba52, Ubb, Ubc